# Amino sugar and nucleotide sugar metabolism - Erysipelothrix enhydrae
KEGG pathway eeh00520
Organism: Erysipelothrix enhydrae (Prokaryotes > Bacteria > other Bacillota > Erysipelothrix)
Genes are placed on KEGG's reference pathway by orthology. The organism may not use every step.
Only part of this genome's gene assignments is listed here.
Class: Metabolism > Glycan biosynthesis and metabolism

UDP-MurNAc biosynthesis, Fru-6P => UDP-MurNAc (module M00995, complete in this genome):
Step 1: D-Fructose 6-phosphate => D-Glucosamine 6-phosphate. L-Glutamine + D-Fructose 6-phosphate <=> L-Glutamate + D-Glucosamine 6-phosphate (R00768, EC 2.6.1.16). Catalysed by glutamine---fructose-6-phosphate transaminase (isomerizing): glmS (LLS04_05675).
Step 2: D-Glucosamine 6-phosphate <=> alpha-D-Glucosamine 1-phosphate. alpha-D-Glucosamine 1-phosphate <=> D-Glucosamine 6-phosphate (R02060, EC 5.4.2.10). Catalysed by phosphoglucosamine mutase: glmM (LLS04_03905).
Step 3: alpha-D-Glucosamine 1-phosphate => N-Acetyl-alpha-D-glucosamine 1-phosphate. Acetyl-CoA + alpha-D-Glucosamine 1-phosphate <=> CoA + N-Acetyl-alpha-D-glucosamine 1-phosphate (R05332, EC 2.3.1.157). Catalysed by bifunctional UDP-N-acetylglucosamine pyrophosphorylase / glucosamine-1-phosphate N-acetyltransferase: glmU (LLS04_03040).
Step 4: N-Acetyl-alpha-D-glucosamine 1-phosphate => UDP-N-acetyl-alpha-D-glucosamine. UTP + N-Acetyl-alpha-D-glucosamine 1-phosphate <=> Diphosphate + UDP-N-acetyl-alpha-D-glucosamine (R00416, EC 2.7.7.23). Catalysed by bifunctional UDP-N-acetylglucosamine pyrophosphorylase / glucosamine-1-phosphate N-acetyltransferase: glmU.
Step 5: UDP-N-acetyl-alpha-D-glucosamine => UDP-N-acetyl-3-(1-carboxyvinyl)-D-glucosamine. Reaction R00660.
Step 6: UDP-N-acetyl-3-(1-carboxyvinyl)-D-glucosamine => UDP-N-acetylmuramate. UDP-N-acetylmuramate + NAD+ <=> UDP-N-acetyl-3-(1-carboxyvinyl)-D-glucosamine + NADH + H+ (R03191, EC 1.3.1.98). Catalysed by UDP-N-acetylmuramate dehydrogenase: murB (LLS04_05985). Alternatively: UDP-N-acetylmuramate + NADP+ <=> UDP-N-acetyl-3-(1-carboxyvinyl)-D-glucosamine + NADPH + H+ (R03192, EC 1.3.1.98). Catalysed by UDP-N-acetylmuramate dehydrogenase: murB.

Further reactions:
1,6-Anhydro-N-acetyl-beta-muramate => N-Acetylmuramic acid 6-phosphate. ATP + 1,6-Anhydro-N-acetyl-beta-muramate + H2O <=> ADP + N-Acetylmuramic acid 6-phosphate (R12755, EC 2.7.1.170). Catalysed by anhydro-N-acetylmuramic acid kinase: anmK (LLS04_07510).
alpha-D-Glucose => alpha-D-Glucose 6-phosphate. ATP + alpha-D-Glucose <=> ADP + alpha-D-Glucose 6-phosphate (R01786, EC 2.7.1.2). Catalysed by glucokinase: LLS04_04595, LLS04_08270.
D-Fructose 6-phosphate <=> D-Mannose 6-phosphate. D-Mannose 6-phosphate <=> D-Fructose 6-phosphate (R00772, EC 5.3.1.8). Catalysed by mannose-6-phosphate isomerase: LLS04_04600.
UDP-glucose <=> UDP-alpha-D-galactose (R00291, EC 5.1.3.2). Catalysed by UDP-glucose 4-epimerase: galE (LLS04_01615).
N-Acetyl-D-glucosamine 6-phosphate => D-Glucosamine 6-phosphate. N-Acetyl-D-glucosamine 6-phosphate + H2O <=> D-Glucosamine 6-phosphate + Acetate (R02059, EC 3.5.1.25). Catalysed by N-acetylglucosamine-6-phosphate deacetylase: nagA (LLS04_00915).
N-Acetyl-D-glucosamine => N-Acetyl-D-glucosamine 6-phosphate. Protein N(pi)-phospho-L-histidine + N-Acetyl-D-glucosamine <=> Protein histidine + N-Acetyl-D-glucosamine 6-phosphate (R05199, EC 2.7.1.193). Catalysed by N-acetylglucosamine PTS system EIICBA or EIICB component: nagE (LLS04_01785).
Chitobiose => N-Acetyl-D-glucosamine. Chitobiose + H2O <=> 2 N-Acetyl-D-glucosamine (R00022, EC 3.2.1.52). Catalysed by hexosaminidase: LLS04_04525, LLS04_06935.
N-Acetylmuramic acid 6-phosphate <=> N-Acetyl-D-glucosamine 6-phosphate. (R)-Lactate + N-Acetyl-D-glucosamine 6-phosphate <=> N-Acetylmuramic acid 6-phosphate + H2O (R08555, EC 4.2.1.126). Catalysed by N-acetylmuramic acid 6-phosphate etherase: murQ (LLS04_07505).
D-Glucose => alpha-D-Glucose 6-phosphate. Protein N(pi)-phospho-L-histidine + D-Glucose <=> Protein histidine + alpha-D-Glucose 6-phosphate (R02738, EC 2.7.1.199). Catalysed by glucose PTS system EIICBA or EIICB component: LLS04_04515.
N-Acetyl-D-galactosamine => N-Acetyl-D-galactosamine 6-phosphate. N-Acetyl-D-galactosamine + Protein N(pi)-phospho-L-histidine <=> N-Acetyl-D-galactosamine 6-phosphate + Protein histidine (R08366, EC 2.7.1.-). Catalysed by N-acetylgalactosamine PTS system EIIA component: agaF (LLS04_00930), agaF (LLS04_04770).
D-Galactosamine => D-Galactosamine 6-phosphate. D-Galactosamine + Protein N(pi)-phospho-L-histidine <=> D-Galactosamine 6-phosphate + Protein histidine (R08367, EC 2.7.1.-). Catalysed by N-acetylgalactosamine PTS system EIIA component: agaF.

Modules complete in this genome:
UDP-GlcNAc biosynthesis, prokaryotes, Fru-6P => UDP-GlcNAc (M00909)
UDP-MurNAc biosynthesis, Fru-6P => UDP-MurNAc (M00995)
